# Amino acid metabolism > biosynthesis > aspartate family > aspartate-derived amino acids > methionine > S-methylmethionine cycle

Organism: Panicum hallii
Source: MapMan bin assignment (PLAZA 5.0)

Amino acid metabolism > biosynthesis > aspartate family > aspartate-derived amino acids > methionine > S-methylmethionine cycle > homocysteine S-methyltransferase (2):
Pahal.3G491400, Pahal.9G550900

Amino acid metabolism > biosynthesis > aspartate family > aspartate-derived amino acids > methionine > S-methylmethionine cycle > methionine S-methyltransferase (1):
- Pahal.3G085300

Identifier: 4.1.2.2.6.3
Parent bin: Amino acid metabolism > biosynthesis > aspartate family > aspartate-derived amino acids > methionine
Child terms with annotated genes: Amino acid metabolism > biosynthesis > aspartate family > aspartate-derived amino acids > methionine > S-methylmethionine cycle > homocysteine S-methyltransferase (2); Amino acid metabolism > biosynthesis > aspartate family > aspartate-derived amino acids > methionine > S-methylmethionine cycle > methionine S-methyltransferase (1)
